Organism: Oryza nivara
Source: OnivaraCyc enzyme list, placed on PMN pathways by enzyme name (computationally predicted pathway/genome database)

Reaction steps:
1. L-glutamine + 2-oxoglutarate + NADH + H+ => 2 L-glutamate + NAD+ (EC 1.4.1.14)
   enzyme: glutamate synthase, encoded by ONIVA05G26420, ONIVA01G30520, ONIVA05G17000

Genes (3): ONIVA05G26420, ONIVA01G30520, ONIVA05G17000

This is the pathway L-glutamate biosynthesis IV

Identifier: GLUGLNSYN-PWY
Synonyms: L-glutamate biosynthesis from L-glutamine
Pathway class: L-glutamate Biosynthesis
Part of: ammonia assimilation cycle I
Linked pathways: L-glutamine -> L-glutamine biosynthesis I
Evidence in the reference record: author statement, computational

Summary (from the reference record of this pathway):
Glutamate synthase (glutamine-oxoglutarate aminotransferase, GOGAT) is an important enzyme involved in ammonia (nitrogen) assimilation. Arabidopsis, like many other plants, has both NADH-dependent and Ferredoxin-dependent GOGAT (Fd-GOGAT). The ferredoxin-dependent GOGAT is the predominant form found in Arabidopsis (glutamate biosynthesis V).
